D-alanine biosynthesis in Duganella flavida

Class: Amino-acid biosynthesis. Proteins placed by automatic annotation (unreviewed entries).

Sub-pathway: D-alanine from L-alanine
Step 1 of 1: alanine racemase (EC 5.1.1.1). Genes: alr (GTP46_28325, A0A6L8KK44)
  L-alanine = D-alanine [RHEA:20249]
